Inositol phosphate metabolism in Leishmania mexicana (strain MHOM/GT/2001/U1103)
Subsystem of Path2Models BMID000000142784, a genome-scale metabolic model of Leishmania mexicana (strain MHOM/GT/2001/U1103). It holds 13 reactions and 13 genes.
The model assigns no subsystems; reactions are grouped by the KEGG pathway of their KEGG reaction, so a group may be only a fragment of its pathway. Arrows are two-way because the pipeline did not curate directions.

- glycerone phosphate <=> D-glyceraldehyde 3-phosphate in the intracellular. D-glyceraldehyde-3-phosphate aldose-ketose-isomerase (EC 5.3.1.1), encoded by LMXM_24_0850.
- beta-D-glucose 6-phosphate(2-) <=> 1D-myo-inositol 3-phosphate(2-) in the intracellular. 1D-myo-inositol-3-phosphate lyase (isomerizing) (EC 5.5.1.4), encoded by LMXM_14_1360.
- H2O + 1D-myo-inositol 3-phosphate(2-) <=> myo-inositol + phosphate in the intracellular. 1D-myo-Inositol 3-phosphate phosphohydrolase (EC 3.1.3.25), encoded by LMXM_17_1390.
- H2O + 1D-myo-inositol 4-phosphate(2-) <=> myo-inositol + phosphate in the intracellular. 1D-myo-Inositol 4-phosphate phosphohydrolase (EC 3.1.3.25), encoded by LMXM_17_1390.
- H2O + 1D-myo-inositol 1-phosphate(2-) <=> myo-inositol + phosphate in the intracellular. 1D-myo-Inositol 1-phosphate phosphohydrolase (EC 3.1.3.25), encoded by LMXM_17_1390.
- H(+) + CMP + a 1-phosphatidyl-1D-myo-inositol <=> myo-inositol + a CDP-diacylglycerol in the intracellular. CDP-diacylglycerol:myo-inositol 3-phosphatidyltransferase (EC 2.7.8.11), encoded by LMXM_26_2480.
- H(+) + 1-phosphatidyl-1D-myo-inositol 5-phosphate(3-) + ADP <=> ATP + a 1-phosphatidyl-1D-myo-inositol in the intracellular. ATP:1-phosphatidyl-1D-myo-inositol 3-phosphotransferase (EC 2.7.1.137), encoded by LMXM_20_1120 or LMXM_24_2010 or LMXM_29_1850.
- H(+) + 1-phosphatidyl-1D-myo-inositol 4-phosphate + ADP <=> ATP + a 1-phosphatidyl-1D-myo-inositol in the intracellular. ATP:1-Phosphatidyl-1D-myo-inositol 4-phosphotransferase (EC 2.7.1.67), encoded by LMXM_08_29_1450 or LMXM_33_3590.
- H2O + 1-phosphatidyl-1D-myo-inositol 5-phosphate(3-) <=> a 1-phosphatidyl-1D-myo-inositol + phosphate in the intracellular. 1-Phosphatidyl-1D-myo-inositol 3-phosphate 3-phosphohydrolase (EC 3.1.3.-, 3.1.3.64), encoded by LMXM_20_1120 or LMXM_24_2010 or LMXM_29_1850.
- H(+) + ADP + 1-phosphatidyl-1D-myo-inositol 3,4,5-trisphosphate <=> 1-phosphatidyl-1D-myo-inositol 3,4-bisphosphate + ATP in the intracellular. ATP:1-phosphatidyl-1D-myo-inositol-4,5-bisphosphate 3-phosphotransferase (EC 2.7.1.153), encoded by LMXM_14_0020.
- H2O + 1-phosphatidyl-1D-myo-inositol 3,4-bisphosphate <=> 1-phosphatidyl-1D-myo-inositol 4-phosphate + phosphate in the intracellular. Phosphatidyl-myo-inositol-4,5-bisphosphate 4-phosphohydrolase (EC 3.1.3.36, 3.1.3.64), encoded by LMXM_15_1210 or LMXM_33_3090.
- H(+) + 1-phosphatidyl-1D-myo-inositol 3,4-bisphosphate + ADP <=> 1-phosphatidyl-1D-myo-inositol 4-phosphate + ATP in the intracellular. ATP:1-phosphatidyl-1D-myo-inositol-4-phosphate 5-phosphotransferase (EC 2.7.1.154, 2.7.1.68), encoded by LMXM_33_3090 or LMXM_15_1210.
- H2O + 1-phosphatidyl-1D-myo-inositol 3,4-bisphosphate <=> H(+) + 1D-myo-inositol 1,4,5-trisphosphate + 1,2-diacyl-sn-glycerol in the intracellular. 1-Phosphatidyl-1D-myo-inositol-4,5-bisphosphate inositoltrisphosphohydrolase (EC 3.1.4.11), encoded by LMXM_29_2950.

Genes: LMXM_24_0850, LMXM_15_1210, LMXM_33_3090, LMXM_14_1360, LMXM_17_1390, LMXM_08_29_1450, LMXM_33_3590, LMXM_20_1120, LMXM_24_2010, LMXM_29_1850, LMXM_29_2950, LMXM_14_0020, LMXM_26_2480